Sepiapterin reductase (SPR, UniProt A7YKV0)

Organism: Bos taurus
EC: 1.1.1.153

Function
Catalyzes the final one or two reductions in tetra-hydrobiopterin biosynthesis to form 5,6,7,8-tetrahydrobiopterin.

Reactions catalysed
Dyspropterin + NADP => NADPH + 1-hydroxy-2-Oxopropyl tetrahydropterin
Dyspropterin + NADP => 6-Lactoyltetrahydropterin + NADPH
Sepiapterin + NADPH <= 7,8-Dihydroneopterin + NADP
6-Lactoyltetrahydropterin + NADP => Tetrahydrobiopterin + NADPH
6-Lactoyltetrahydropterin + NAD <=> 1-hydroxy-2-Oxopropyl tetrahydropterin + NADH